Protein lipoylation via exogenous pathway in Apolygus lucorum

Class: Protein modification. Proteins placed by automatic annotation (unreviewed entries).

Other members. Genes: GE061_014405 (A0A6A4K2Q9)
